FAD biosynthesis in Macaca fascicularis

Class: Cofactor biosynthesis. Proteins placed by automatic annotation (unreviewed entries).

Sub-pathway: FAD from FMN
Step 1 of 1: FAD synthase (EC 2.7.7.2). Genes: ENSMFAG00000027670.2 (G7NUJ8)
  FMN + ATP + H(+) = FAD + diphosphate [RHEA:17237]
